A KEGG organism pathway
Organism: Dyadobacter endophyticus (Prokaryotes > Bacteria > Bacteroidota > Dyadobacter)
Genes are placed on KEGG's reference pathway by orthology. The organism may not use every step.
Only part of this genome's gene assignments is listed here.

## Reactions
L-Tyrosine => L-Tyrosyl-tRNA(Tyr). ATP + L-Tyrosine + tRNA(Tyr) <=> AMP + Diphosphate + L-Tyrosyl-tRNA(Tyr) (R02918, EC 6.1.1.1). Catalysed by tyrosyl-tRNA synthetase: tyrS (ACN9ML_19390).
L-Arginine => L-Arginyl-tRNA(Arg). ATP + L-Arginine + tRNA(Arg) <=> AMP + Diphosphate + L-Arginyl-tRNA(Arg) (R03646, EC 6.1.1.19). Catalysed by arginyl-tRNA synthetase: argS (ACN9ML_15710).
L-Asparagine => L-Asparaginyl-tRNA(Asn). ATP + L-Asparagine + tRNA(Asn) <=> AMP + Diphosphate + L-Asparaginyl-tRNA(Asn) (R03648, EC 6.1.1.22). Catalysed by asparaginyl-tRNA synthetase: asnS (ACN9ML_24115).
L-Asparaginyl-tRNA(Asn) => L-Aspartyl-tRNA(Asn). L-Asparaginyl-tRNA(Asn) + L-Glutamate + Orthophosphate + ADP <=> L-Aspartyl-tRNA(Asn) + L-Glutamine + ATP + H2O (R04212, EC 6.3.5.6). Catalysed by aspartyl-tRNA(Asn)/glutamyl-tRNA(Gln) amidotransferase subunit B: gatB (ACN9ML_21055); aspartyl-tRNA(Asn)/glutamyl-tRNA(Gln) amidotransferase subunit C: gatC (ACN9ML_23240).
L-Cysteine => L-Cysteinyl-tRNA(Cys). ATP + L-Cysteine + tRNA(Cys) <=> AMP + Diphosphate + L-Cysteinyl-tRNA(Cys) (R03650, EC 6.1.1.16). Catalysed by cysteinyl-tRNA synthetase: cysS (ACN9ML_22520).
Glutaminyl-tRNA => L-Glutamyl-tRNA(Gln). Glutaminyl-tRNA + L-Glutamate + Orthophosphate + ADP <=> L-Glutamyl-tRNA(Gln) + L-Glutamine + ATP + H2O (R03905, EC 6.3.5.7). Catalysed by aspartyl-tRNA(Asn)/glutamyl-tRNA(Gln) amidotransferase subunit B: gatB; aspartyl-tRNA(Asn)/glutamyl-tRNA(Gln) amidotransferase subunit C: gatC.
L-Histidine => L-Histidyl-tRNA(His). ATP + L-Histidine + tRNA(His) <=> AMP + Diphosphate + L-Histidyl-tRNA(His) (R03655, EC 6.1.1.21). Catalysed by histidyl-tRNA synthetase: hisS (ACN9ML_06900).
L-Isoleucine => L-Isoleucyl-tRNA(Ile). ATP + L-Isoleucine + tRNA(Ile) <=> AMP + Diphosphate + L-Isoleucyl-tRNA(Ile) (R03656, EC 6.1.1.5). Catalysed by isoleucyl-tRNA synthetase: ileS (ACN9ML_26460).
L-Leucine => L-Leucyl-tRNA. ATP + L-Leucine + tRNA(Leu) <=> AMP + Diphosphate + L-Leucyl-tRNA (R03657, EC 6.1.1.4). Catalysed by leucyl-tRNA synthetase: leuS (ACN9ML_15505).
L-Lysine => L-Lysyl-tRNA. ATP + L-Lysine + tRNA(Lys) <=> AMP + Diphosphate + L-Lysyl-tRNA (R03658, EC 6.1.1.6). Catalysed by lysyl-tRNA synthetase, class II: lysS (ACN9ML_23020).
L-Methionyl-tRNA + 10-Formyltetrahydrofolate <=> Tetrahydrofolate + N-Formylmethionyl-tRNA (R03940, EC 2.1.2.9). Catalysed by methionyl-tRNA formyltransferase: fmt (ACN9ML_27245).
L-Phenylalanine => L-Phenylalanyl-tRNA(Phe). ATP + L-Phenylalanine + tRNA(Phe) <=> AMP + Diphosphate + L-Phenylalanyl-tRNA(Phe) (R03660, EC 6.1.1.20). Catalysed by phenylalanyl-tRNA synthetase alpha chain: pheS (ACN9ML_27020); phenylalanyl-tRNA synthetase beta chain: pheT (ACN9ML_00050).
L-Proline => L-Prolyl-tRNA(Pro). ATP + L-Proline + tRNA(Pro) <=> AMP + Diphosphate + L-Prolyl-tRNA(Pro) (R03661, EC 6.1.1.15). Catalysed by prolyl-tRNA synthetase: proS (ACN9ML_02550).
L-Serine => L-Seryl-tRNA(Ser). ATP + L-Serine + tRNA(Ser) <=> AMP + Diphosphate + L-Seryl-tRNA(Ser) (R03662, EC 6.1.1.11). Catalysed by seryl-tRNA synthetase: serS (ACN9ML_22105).
L-Threonine => L-Threonyl-tRNA(Thr). ATP + L-Threonine + tRNA(Thr) <=> AMP + Diphosphate + L-Threonyl-tRNA(Thr) (R03663, EC 6.1.1.3). Catalysed by threonyl-tRNA synthetase: thrS (ACN9ML_07325).
L-Tryptophan => L-Tryptophanyl-tRNA(Trp). ATP + L-Tryptophan + tRNA(Trp) <=> AMP + Diphosphate + L-Tryptophanyl-tRNA(Trp) (R03664, EC 6.1.1.2). Catalysed by tryptophanyl-tRNA synthetase: trpS (ACN9ML_03665).
L-Aspartate => L-Aspartyl-tRNA(Asp). tRNA(Asp) + L-Aspartate + ATP <=> L-Aspartyl-tRNA(Asp) + Diphosphate + AMP (R05577, EC 6.1.1.12). Catalysed by aspartyl-tRNA synthetase: aspS (ACN9ML_26215).
L-Glutamate => L-Glutamyl-tRNA(Glu). tRNA(Glu) + L-Glutamate + ATP <=> L-Glutamyl-tRNA(Glu) + Diphosphate + AMP (R05578, EC 6.1.1.17). Catalysed by glutamyl-tRNA synthetase: gltX (ACN9ML_24505).
L-Serine => L-Seryl-tRNA(Sec). ATP + L-Serine + tRNA(Sec) <=> AMP + Diphosphate + L-Seryl-tRNA(Sec) (R08218, EC 6.1.1.11). Catalysed by seryl-tRNA synthetase: serS.

## Other genes on the map
ACN9ML_28910: tRNA-Asp [K14221]

This pathway is Aminoacyl-tRNA biosynthesis - Dyadobacter endophyticus.
KEGG pathway dend00970
Class: Genetic Information Processing > Translation
